Organism: Mangrovimicrobium sediminis. Proteins placed by automatic annotation (unreviewed entries).

Sub-pathway: L-histidine from 5-phospho-alpha-D-ribose 1-diphosphate
Step 1 of 9: ATP phosphoribosyltransferase (EC 2.4.2.17). Genes: hisG (E4634_15670, A0A4Z0LXY8)
  1-(5-phospho-beta-D-ribosyl)-ATP + diphosphate = 5-phospho-alpha-D-ribose 1-diphosphate + ATP [RHEA:18473]
Step 2 of 9: phosphoribosyl-ATP diphosphatase (EC 3.6.1.31). Genes: hisE (E4634_12240, A0A4Z0M0S1)
  1-(5-phospho-beta-D-ribosyl)-ATP + H2O = 1-(5-phospho-beta-D-ribosyl)-5'-AMP + diphosphate + H(+) [RHEA:22828]
Step 3 of 9: phosphoribosyl-AMP cyclohydrolase (EC 3.5.4.19); phosphoribosyl-ATP diphosphatase (EC 3.6.1.31). Genes: hisI (E4634_12245, A0A4Z0M0T9)
  1-(5-phospho-beta-D-ribosyl)-5'-AMP + H2O = 1-(5-phospho-beta-D-ribosyl)-5-[(5-phospho-beta-D-ribosylamino)methylideneamino]imidazole-4-carboxamide [RHEA:20049]
  1-(5-phospho-beta-D-ribosyl)-ATP + H2O = 1-(5-phospho-beta-D-ribosyl)-5'-AMP + diphosphate + H(+) [RHEA:22828]
Step 4 of 9: 1-(5-phosphoribosyl)-5-[(5-phosphoribosylamino)methylideneamino]imidazole-4-carboxamide isomerase (EC 5.3.1.16). Genes: hisA (E4634_13970, A0A4Z0LZP3)
  1-(5-phospho-beta-D-ribosyl)-5-[(5-phospho-beta-D-ribosylamino)methylideneamino]imidazole-4-carboxamide = 5-[(5-phospho-1-deoxy-D-ribulos-1-ylimino)methylamino]-1-(5-phospho-beta-D-ribosyl)imidazole-4-carboxamide [RHEA:15469]
Step 5 of 9: imidazole glycerol-phosphate synthase (EC 4.3.2.10). Genes: hisF (E4634_13965, A0A4Z0LZL3)
  5-[(5-phospho-1-deoxy-D-ribulos-1-ylimino)methylamino]-1-(5-phospho-beta-D-ribosyl)imidazole-4-carboxamide + L-glutamine = D-erythro-1-(imidazol-4-yl)glycerol 3-phosphate + 5-amino-1-(5-phospho-beta-D-ribosyl)imidazole-4-carboxamide + L-glutamate + H(+) [RHEA:24793]
Step 5 of 9: imidazole glycerol-phosphate synthase (EC 4.3.2.10); glutaminase (EC 3.5.1.2). Genes: hisH (E4634_13975, A0A4Z0LZU3)
  5-[(5-phospho-1-deoxy-D-ribulos-1-ylimino)methylamino]-1-(5-phospho-beta-D-ribosyl)imidazole-4-carboxamide + L-glutamine = D-erythro-1-(imidazol-4-yl)glycerol 3-phosphate + 5-amino-1-(5-phospho-beta-D-ribosyl)imidazole-4-carboxamide + L-glutamate + H(+) [RHEA:24793]
  L-glutamine + H2O = L-glutamate + NH4(+) [RHEA:15889]
Step 6 of 9: imidazoleglycerol-phosphate dehydratase (EC 4.2.1.19). Genes: hisB (E4634_13980, A0A4Z0LZD8)
  D-erythro-1-(imidazol-4-yl)glycerol 3-phosphate = 3-(imidazol-4-yl)-2-oxopropyl phosphate + H2O [RHEA:11040]
Step 7 of 9: histidinol-phosphate transaminase (EC 2.6.1.9). Genes: hisC (E4634_04240, A0A4Z0M7C7)
  L-histidinol phosphate + 2-oxoglutarate = 3-(imidazol-4-yl)-2-oxopropyl phosphate + L-glutamate [RHEA:23744]
Step 9 of 9: histidinol dehydrogenase (EC 1.1.1.23). Genes: hisD (E4634_15675, A0A4Z0LXU7)
  L-histidinol + 2 NAD(+) + H2O = L-histidine + 2 NADH + 3 H(+) [RHEA:20641]

Not placed at a step:
Other members. Genes: hisZ (E4634_12525, A0A4Z0M0Q0)

Pathway: L-histidine biosynthesis (amino-acid biosynthesis) in Mangrovimicrobium sediminis.
